Hopanoid biosynthesis in Hyphomicrobium denitrificans 1NES1

Class: Secondary metabolite biosynthesis. Proteins placed by automatic annotation (unreviewed entries).

Other members. Genes: HYPDE_24888 (N0B376)
